Aminoacyl-tRNA biosynthesis in unclassified Parabacteroides (metagenomic species pangenome msp_0443)
Subsystem of Gut microbiome atlas model msp_0443, a genome-scale metabolic model of unclassified Parabacteroides (metagenomic species pangenome msp_0443). It holds 18 reactions.
The model file names no subsystems; reactions are grouped by the subsystem or pathway that their identifiers have in BiGG, VMH, KEGG or MetaCyc, so a group may be only a fragment of its pathway.

1. L-Tyrosine:tRNA(Tyr) ligase (AMP-forming) (rxn06280), EC 6.1.1.1
   ATP + H+ + L-Tyrosine + tRNA(Tyr) -> PPi + AMP + L-Tyrosyl-tRNA(Tyr)  (cytosol)

2. L-Alanine:tRNA(Ala) ligase (AMP-forming) (rxn06300), EC 6.1.1.7
   ATP + L-Alanine + H+ + tRNA(Ala) -> PPi + AMP + L-Alanyl-tRNA  (cytosol)

3. L-Arginine:tRNA(Arg) ligase (AMP-forming) (rxn06432), EC 6.1.1.19
   ATP + L-Arginine + H+ + tRNA(Arg) -> PPi + AMP + L-Arginyl-tRNA  (cytosol)

4. L-Asparagine:tRNA(Asn) ligase (AMP-forming) (rxn06434), EC 6.1.1.22
   ATP + H+ + L-Asparagine + tRNA(Asn) -> PPi + AMP + Asn-tRNA(Asn)  (cytosol)

5. L-Cysteine:tRNA(Cys) ligase (AMP-forming) (rxn06435), EC 6.1.1.16
   ATP + H+ + L-Cysteine + tRNA(Cys) -> PPi + AMP + L-Cysteinyl-tRNA(Cys)  (cytosol)

6. L-Glutamine:tRNA(Gln) ligase (AMP-forming) (rxn06437), EC 6.1.1.18
   ATP + L-Glutamine + H+ + tRNA(Gln) -> PPi + AMP + Gln-tRNA(Gln)  (cytosol)

7. Glycine:tRNA(Gly) ligase (AMP-forming) (rxn06438), EC 6.1.1.14
   ATP + Glycine + H+ + tRNA(Gly) -> PPi + AMP + Glycyl-tRNA(Gly)  (cytosol)

8. L-Histidine:tRNA(His) ligase (AMP-forming) (rxn06439), EC 6.1.1.21
   ATP + H+ + L-Histidine + tRNA(His) -> PPi + AMP + L-Histidyl-tRNA(His)  (cytosol)

9. L-Isoleucine:tRNA(Ile) ligase (AMP-forming) (rxn06440), EC 6.1.1.5
   ATP + H+ + L-Isoleucine + tRNA(Ile) -> PPi + AMP + L-Isoleucyl-tRNA(Ile)  (cytosol)

10. L-Leucine:tRNA(Leu) ligase (AMP-forming) (rxn06441), EC 6.1.1.4
   ATP + H+ + L-Leucine + tRNA(Leu) -> PPi + AMP + L-Leucyl-tRNA  (cytosol)

11. L-Methionine:tRNAMet ligase (AMP-forming) (rxn06443), EC 6.1.1.10
   ATP + L-Methionine + H+ + tRNA(Met) -> PPi + AMP + L-Methionyl-tRNA  (cytosol)

12. L-Phenylalanine:tRNA(Ala) ligase (AMP-forming) (rxn06444), EC 6.1.1.20
   ATP + L-Phenylalanine + H+ + tRNA(Phe) -> PPi + AMP + L-Phenylalanyl-tRNA(Phe)  (cytosol)

13. L-Proline:tRNA(Pro) ligase (AMP-forming) (rxn06445), EC 6.1.1.15
   ATP + H+ + L-Proline + tRNA(Pro) -> PPi + AMP + L-Prolyl-tRNA(Pro)  (cytosol)

14. L-Serine:tRNA(Ser) ligase (AMP-forming) (rxn06446), EC 6.1.1.11
   ATP + L-Serine + tRNA(Ser) -> PPi + AMP + L-Seryl-tRNA(Ser)  (cytosol)

15. L-Threonine:tRNA(Thr) ligase (AMP-forming) (rxn06447), EC 6.1.1.3
   ATP + L-Threonine + tRNA(Thr) -> PPi + AMP + L-Threonyl-tRNA(Thr)  (cytosol)

16. L-Tryptophan -tRNA(Trp) ligase (AMP-forming) (rxn06448), EC 6.1.1.2
   ATP + L-Tryptophan + H+ + tRNA(Trp) -> PPi + AMP + L-Tryptophanyl-tRNA(Trp)  (cytosol)

17. L-Valine:tRNAVal ligase (AMP-forming) (rxn06449), EC 6.1.1.9
   ATP + H+ + L-Valine + tRNA(Val) -> PPi + AMP + L-Valyl-tRNA(Val)  (cytosol)

18. L-Aspartate:tRNA(Asp) ligase (AMP-forming) (rxn06936), EC 6.1.1.12, 6.1.1.23
   ATP + L-Aspartate + H+ + tRNA(Asp) -> PPi + AMP + L-Aspartyl-tRNA(Asp)  (cytosol)